DND1: predicted functional interactions
Reactome functional interaction network. Organism: Homo sapiens.

- DND1 has a predicted functional interaction (classifier score) with APOBEC1 (0.91).